One subsystem of EMBL GEMs Streptomyces scabrisporus DSM 41855, a genome-scale metabolic model of Streptomyces scabrisporus DSM 41855: 122 reactions and 148 genes.
The model file names no subsystems; reactions are grouped by the subsystem or pathway that their identifiers have in BiGG, VMH, KEGG or MetaCyc, so a group may be only a fragment of its pathway.

1. S-Propane-1,2-diol facilitated transport
   (S)-Propane-1,2-diol [extracellular space] <=> (S)-Propane-1,2-diol [cytosol]
   Genes: WP_020551375.1

2. Lacaldehyde reductase (S-propane-1,2-diol forming), EC 1.1.1.77
   H+ + L-Lactaldehyde + NADH <=> (S)-Propane-1,2-diol + NAD+  (cytosol)
   Genes: WP_020553422.1

3. 2hh24dd hydratase
   H2O + 2-Hydroxyhepta-2-4-dienedioate => 2,4-Dihydroxyhept-2-enedioate  (cytosol)
   Genes: WP_020553428.1 or WP_020555722.1

4. 2,4-dihydroxyhept-2-ene-1,7-dioic acid aldolase, EC 4.1.2.52
   2,4-Dihydroxyhept-2-enedioate => Pyruvate + Succinic semialdehyde  (cytosol)

5. Methylisocitrate lyase, EC 4.1.3.30
   Methylisocitrate <=> Pyruvate + Succinate  (cytosol)
   Genes: WP_020556792.1 or WP_020557722.1 or WP_086018570.1

6. 3-oxoacid CoA-transferase (Succinyl-CoA: 3-methylbutanoate)
   Succinyl-CoA + 3-Methylbutanoic acid <=> Succinate + Isovaleryl-CoA  (cytosol)

7. 4-methyl-2-oxopentaoate dehydrogenase (ferredoxin)
   4-Methyl-2-oxopentanoate + CoA + Ferredoxin (oxidized form 4:2) <=> CO2 + H+ + Isovaleryl-CoA + Ferredoxin (reduced form 4:2)  (cytosol)

8. 3-methyl-2-oxopentanoate dehydrogenase (ferredoxin)
   (S)-3-Methyl-2-oxopentanoate + CoA + Ferredoxin (oxidized form 4:2) <=> CO2 + H+ + 2-Methylbutanoyl-CoA + Ferredoxin (reduced form 4:2)  (cytosol)

9. 3-hydroxycinnamate hydroxylase, EC 1.14.13.127
   3-hydroxycinnamic acid + H+ + NADH + O2 => 2,3-dihydroxicinnamic acid + H2O + NAD+  (cytosol)
   Genes: WP_020551308.1 or WP_020554293.1

10. 2,3-dihydroxycinnamate 1,2-dioxygenase, EC 1.13.11.16
   2,3-dihydroxicinnamic acid + O2 => H+ + 2-hydroxy-6-ketononatrienedioate  (cytosol)
   Genes: WP_020551946.1

11. 2-hydroxy-6-ketononotrienedioate hydrolase, EC 3.7.1.14
   H2O + 2-hydroxy-6-ketononatrienedioate => Fumarate + H+ + 2-Oxopent-4-enoate  (cytosol)
   Genes: WP_020550806.1

12. 2-oxopent-4-enoate hydratase, EC 4.2.1.80
   H2O + 2-Oxopent-4-enoate => 4-Hydroxy-2-oxopentanoate  (cytosol)
   Genes: WP_020553428.1 or WP_040878182.1

13. 4-hydroxy-2-oxopentanoate aldolase, EC 4.1.3.39
   4-Hydroxy-2-oxopentanoate => Acetaldehyde + Pyruvate  (cytosol)
   Genes: WP_020550204.1

14. Aldehyde dehydrogenase (acetaldehyde, NAD), EC 1.2.1.5
   Acetaldehyde + H2O + NAD+ => Acetate + 2 H+ + NADH  (cytosol)
   Genes: WP_020548114.1 or WP_020552655.1 or WP_020553837.1 or WP_020554681.1 or WP_020554685.1 or WP_020556461.1 or (WP_020550770.1 and WP_020554685.1)

15. Aldehyde dehydrogenase (acetaldehyde, NADP), EC 1.2.1.5
   Acetaldehyde + H2O + NADP+ => Acetate + 2 H+ + NADPH  (cytosol)
   Genes: WP_020554681.1

16. 3-(3-hydroxy-phenyl)propionate hydroxylase, EC 1.14.13.127
   3-(3-hydroxy-phenyl)propionate + H+ + NADH + O2 => 3-(2,3-Dihydroxyphenyl)propanoate + H2O + NAD+  (cytosol)
   Genes: WP_020551308.1 or WP_020554293.1

17. 2,3-dihydroxypheylpropionate 1,2-dioxygenase, EC 1.13.11.16
   3-(2,3-Dihydroxyphenyl)propanoate + O2 => H+ + 2-Hydroxy-6-oxonona-2,4-diene-1,9-dioate  (cytosol)
   Genes: WP_020551946.1

18. 2-hydroxy-6-ketonona-2,4-dienedioic acid hydrolase, EC 3.7.1.14
   H2O + 2-Hydroxy-6-oxonona-2,4-diene-1,9-dioate => H+ + 2-Oxopent-4-enoate + Succinate  (cytosol)
   Genes: WP_020550806.1

19. 5-dehydro-D-gluconate reductase, EC 1.1.1.69
   5-Dehydro-D-gluconate + H+ + NADPH <=> D-Gluconate + NADP+  (cytosol)
   Genes: WP_020550283.1 or WP_020551117.1

20. Gluconokinase, EC 2.7.1.12
   ATP + D-Gluconate => 6-Phospho-D-gluconate + ADP + H+  (cytosol)
   Genes: WP_020553729.1 or WP_020555892.1 or WP_026219678.1

21. Arbutin 6-phosphate glucohydrolase, EC 3.2.1.86
   Arbutin 6-phosphate + H2O => D-Glucose 6-phosphate + Hydroquinone  (cytosol)
   Genes: WP_020552529.1 or WP_079026541.1

22. Phosphoglucomutase, EC 5.4.2.5
   D-Glucose 1-phosphate <=> D-Glucose 6-phosphate  (cytosol)
   Genes: WP_020551545.1 or WP_079026754.1

23. Alpha,alpha-trehalose-phosphate synthase (UDP-forming), EC 2.4.1.15
   D-Glucose 6-phosphate + UDPglucose => H+ + Alpha,alpha'-Trehalose 6-phosphate + UDP  (cytosol)
   Genes: WP_020548099.1

24. Trehalose-6-phosphate hydrolase, EC 3.2.1.93
   H2O + Alpha,alpha'-Trehalose 6-phosphate => D-Glucose 6-phosphate + D-Glucose  (cytosol)
   Genes: WP_020552521.1

25. Xylose isomerase, EC 5.3.1.5
   D-Glucose <=> D-Fructose  (cytosol)
   Genes: WP_020548971.1 or WP_040878215.1

26. Hexokinase (D-fructose:ATP), EC 2.7.1.4
   ATP + D-Fructose => ADP + D-Fructose 6-phosphate + H+  (cytosol)
   Genes: WP_020548042.1 or WP_020554270.1 or WP_020556910.1

27. Mannose-6-phosphate isomerase, EC 5.3.1.8
   D-Mannose 6-phosphate <=> D-Fructose 6-phosphate  (cytosol)
   Genes: WP_020548718.1 or WP_020557329.1

28. Trehalose-phosphatase, EC 3.1.3.12
   H2O + Alpha,alpha'-Trehalose 6-phosphate => Phosphate + Trehalose  (cytosol)
   Genes: WP_020548099.1 or WP_020557701.1

29. Maltose trehalose isomerase, EC 5.4.99.16
   Trehalose <=> Maltose  (cytosol)
   Genes: WP_020556109.1 or WP_063744957.1

30. Amylomaltase (maltotriose), EC 2.4.1.25
   Maltose + Maltotriose => D-Glucose + Maltotetraose  (cytosol)
   Genes: WP_020550695.1

31. Amylomaltase (maltotetraose), EC 2.4.1.25
   Maltose + Maltotetraose => D-Glucose + Maltopentaose  (cytosol)
   Genes: WP_020550695.1

32. Amylomaltase (maltopentaose), EC 2.4.1.25
   Maltose + Maltopentaose => D-Glucose + Maltohexaose  (cytosol)
   Genes: WP_020550695.1

33. Amylomaltase (maltohexaose), EC 2.4.1.25
   Maltose + Maltohexaose => D-Glucose + Maltoheptaose  (cytosol)
   Genes: WP_020550695.1

34. Maltodextrin glucosidase (maltoheptaose), EC 3.2.1.20
   H2O + Maltoheptaose => D-Glucose + Maltohexaose  (cytosol)
   Genes: WP_020552521.1 or WP_020554969.1 or WP_052173493.1

35. Maltodextrin glucosidase (maltohexaose), EC 3.2.1.20
   H2O + Maltohexaose => D-Glucose + Maltopentaose  (cytosol)
   Genes: WP_020552521.1 or WP_020554969.1 or WP_052173493.1

36. Maltodextrin glucosidase (maltopentaose), EC 3.2.1.74
   H2O + Maltopentaose => D-Glucose + Maltotetraose  (cytosol)
   Genes: WP_020552521.1 or WP_020554969.1 or WP_052173493.1

37. Maltodextrin glucosidase (maltotetraose)
   H2O + Maltotetraose => D-Glucose + Maltotriose  (cytosol)
   Genes: WP_020552521.1 or WP_020554969.1 or WP_052173493.1

38. Maltodextrin glucosidase (maltotriose), EC 3.2.1.20
   H2O + Maltotriose => D-Glucose + Maltose  (cytosol)
   Genes: WP_020552521.1 or WP_020554969.1 or WP_052173493.1

39. N-Acetylneuraminate lyase, EC 4.1.3.3
   N-Acetylneuraminate => N-Acetyl-D-mannosamine + Pyruvate  (cytosol)

40. N-acetyl-D-mannosamine kinase, EC 2.7.1.60
   N-Acetyl-D-mannosamine + ATP => N-Acetyl-D-mannosamine 6-phosphate + ADP + H+  (cytosol)
   Genes: WP_020552133.1 or WP_079026243.1

41. N-acetylmannosamine 6-phosphate epimerase, EC 5.1.3.9
   N-Acetyl-D-mannosamine 6-phosphate <=> N-Acetyl-D-glucosamine 6-phosphate  (cytosol)
   Genes: WP_079026242.1

42. N-acetylglucosamine-6-phosphate deacetylase, EC 3.5.1.25
   N-Acetyl-D-glucosamine 6-phosphate + H2O => Acetate + D-Glucosamine 6-phosphate  (cytosol)
   Genes: WP_079027217.1

43. Alcohol dehydrogenase (methanol), EC 1.1.1.244
   Methanol + NAD+ <=> Formaldehyde + H+ + NADH  (cytosol)

44. Alcohol dehydrogenase (glycerol), EC 1.1.1.72
   D-Glyceraldehyde + H+ + NADH <=> Glycerol + NAD+  (cytosol)
   Genes: WP_020553422.1 or WP_020553954.1 or WP_026218035.1

45. Glycerol kinase, EC 2.7.1.30
   ATP + Glycerol => ADP + Glycerol 3-phosphate + H+  (cytosol)
   Genes: WP_020549982.1 or WP_020551374.1

46. Glycerol-3-phosphatase, EC 3.1.3.21
   Glycerol 3-phosphate + H2O => Glycerol + Phosphate  (cytosol)
   Genes: WP_020549554.1

47. Alcohol dehydrogenase (butanol), EC 1.1.1, 1.1.1.-
   NAD+ + Butanol <=> Butanal + H+ + NADH  (cytosol)
   Genes: WP_020553422.1 or WP_020555968.1

48. Aldehyde dehydrogenase (butanal, NAD)
   Butanal + H2O + NAD+ => Butyrate (n-C4:0) + 2 H+ + NADH  (cytosol)
   Genes: WP_020552655.1

49. Acetyl-CoA:butyrate-CoA transferase, EC 2.8.3.8
   Acetyl-CoA + Butyrate (n-C4:0) => Acetate + Butanoyl-CoA  (cytosol)
   Genes: WP_020551901.1 and WP_020553869.1

50. Aldehyde dehydrogenase (phenylacetaldehyde, NAD), EC 1.2.1.5
   H2O + NAD+ + Phenylacetaldehyde <=> 2 H+ + NADH + Phenylacetic acid  (cytosol)
   Genes: WP_020553442.1 or WP_020554802.1 or WP_079026771.1

51. Phenylacetate-CoA ligase, EC 6.2.1.30
   ATP + CoA + Phenylacetic acid => AMP + Phenylacetyl-CoA + Diphosphate  (cytosol)
   Genes: WP_020551954.1

52. Ring 1,2-phenylacetyl-CoA epoxidase (NADPH)
   H+ + NADPH + O2 + Phenylacetyl-CoA => H2O + NADP+ + Ring 1,2-epoxyphenylacetyl-CoA  (cytosol)
   Genes: WP_020551600.1 and WP_020551601.1 and WP_020551602.1 and WP_020551603.1 and WP_020551604.1

53. Ring 1,2-epoxyphenylacetyl-CoA isomerase (oxepin-CoA forming)
   Ring 1,2-epoxyphenylacetyl-CoA <=> 2-oxepin-2(3H)-ylideneacetyl-CoA  (cytosol)
   Genes: WP_020556636.1

54. Oxepin-CoA hydrolase/ 3-oxo-5,6-dehydrosuberyl-CoA semialdehyde dehydrogenase (NADP+)
   2-oxepin-2(3H)-ylideneacetyl-CoA + 2 H2O + NADP+ => 3-oxo-5,6-dehydrosuberyl-CoA + 2 H+ + NADPH  (cytosol)

55. 3-oxo-5,6-dehydrosuberyl-CoA thiolase, EC 2.3.1.223
   3-oxo-5,6-dehydrosuberyl-CoA + CoA => 2,3-dehydroadipyl-CoA + Acetyl-CoA  (cytosol)
   Genes: WP_020551596.1 and WP_020556636.1

56. 2,3-dehydroadipyl-CoA hydratase, EC 4.2.1.17
   2,3-dehydroadipyl-CoA + H2O <=> (3S)-3-Hydroxyadipyl-CoA  (cytosol)
   Genes: WP_020554076.1 or WP_020555541.1

57. 3-hydroxyadipyl-CoA dehydrogenase (NAD+), EC 1.1.1.35
   (3S)-3-Hydroxyadipyl-CoA + NAD+ <=> H+ + NADH + 3-Oxoadipyl-CoA  (cytosol)

58. Acetyl-CoA:hexanoate-CoA transferase, EC 2.8.3.8
   Acetyl-CoA + Hexanoate (n-C6:0) => Acetate + Hexanoyl-CoA (n-C6:0CoA)  (cytosol)
   Genes: WP_020551901.1 and WP_020553869.1

59. Aldehyde dehydrogenase (propanal, NADP)
   H2O + NADP+ + Propanal => 2 H+ + NADPH + Propionate (n-C3:0)  (cytosol)
   Genes: WP_020554681.1

60. Acetate-CoA ligase (ADP-forming), EC 6.2.1.13
   ATP + CoA + Propionate (n-C3:0) => ADP + Phosphate + Propanoyl-CoA  (cytosol)
   Genes: WP_020548722.1

61. 2-methylcitrate synthase, EC 2.3.3.5
   H2O + Oxaloacetate + Propanoyl-CoA => 2-Methylcitrate + CoA + H+  (cytosol)

62. 2-methylcitrate dehydratase, EC 4.2.1.79
   2-Methylcitrate => Cis-2-Methylaconitate + H2O  (cytosol)
   Genes: WP_020557723.1

63. 2-methylisocitrate dehydratase, EC 4.2.1.99
   Cis-2-Methylaconitate + H2O <=> Methylisocitrate  (cytosol)
   Genes: WP_020550059.1

64. Phosphate acetyltransferase, EC 2.3.1.8
   Phosphate + Propanoyl-CoA => CoA + Propanoyl phosphate  (cytosol)

65. Propionate kinase, EC 2.7.2.15
   ADP + Propanoyl phosphate <=> ATP + Propionate (n-C3:0)  (cytosol)
   Genes: WP_020557701.1 or WP_052173581.1

66. Allantoate amidohydrolase, EC 3.5.3.9
   Allantoate + 2 H+ + 2 H2O => CO2 + 2 Ammonium + (-)-Ureidoglycolate  (cytosol)
   Genes: WP_040877119.1

67. L-arabinose isomerase, EC 5.3.1.4
   L-Arabinose <=> L-Ribulose  (cytosol)

68. L-ribulokinase (L-ribulose), EC 2.7.1.16
   ATP + L-Ribulose => ADP + H+ + L-Ribulose 5-phosphate  (cytosol)

69. L-ribulose-phosphate 4-epimerase, EC 5.1.3.4
   L-Ribulose 5-phosphate <=> D-Xylulose 5-phosphate  (cytosol)
   Genes: WP_020548409.1

70. Arginine deiminase, EC 3.5.3.6
   L-Arginine + H2O => L-Citrulline + Ammonium  (cytosol)
   Genes: WP_026218982.1 or WP_040877427.1

71. 6-phospho-beta-glucosidase
   H2O + 6pgg c => D-Glucose 6-phosphate + D-Glucose  (cytosol)
   Genes: WP_020552529.1

72. 3,5-cyclic-nucleotide phosphodiesterase
   H2O + Cyclic diguanosine monophosphate => H+ + 5-Phosphoguanylyl(3->5)guanosine  (cytosol)
   Genes: WP_020551258.1 or WP_020552007.1 or WP_020555173.1 or WP_020556315.1 or WP_020556770.1 or WP_020557294.1 or WP_026219625.1 or WP_079027063.1

73. Deoxyribokinase, EC 2.7.1.15
   ATP + Deoxyribose => 2-Deoxy-D-ribose 5-phosphate + ADP + H+  (cytosol)
   Genes: WP_020552599.1

74. Deoxyribose-phosphate aldolase, EC 4.1.2.4
   2-Deoxy-D-ribose 5-phosphate => Acetaldehyde + Glyceraldehyde 3-phosphate  (cytosol)
   Genes: WP_040877105.1

75. Tagatose-bisphosphate aldolase, EC 4.1.2.40
   D-Tagatose 1,6-biphosphate <=> Dihydroxyacetone phosphate + Glyceraldehyde 3-phosphate  (cytosol)

76. Rhamnulose-1-phosphate aldolase, EC 4.1.2.19
   L-Rhamnulose 1-phosphate <=> Dihydroxyacetone phosphate + L-Lactaldehyde  (cytosol)

77. Lactaldehyde dehydrogenase, EC 1.2.1.22
   H2O + L-Lactaldehyde + NAD+ => 2 H+ + L-Lactate + NADH  (cytosol)
   Genes: WP_020552655.1 or WP_020553837.1 or WP_020554681.1 or WP_020555968.1 or WP_020556983.1 or WP_026218035.1

78. Phosphopentomutase 2 (deoxyribose), EC 5.4.2.7
   2-Deoxy-D-ribose 1-phosphate <=> 2-Deoxy-D-ribose 5-phosphate  (cytosol)

79. D(-)-tartrate dehydratase, EC 4.2.1.81
   D-tartrate => H2O + Oxaloacetate  (cytosol)
   Genes: WP_020556575.1

80. Formyl-CoA Transferase, EC 2.8.3.16
   Formyl-CoA + Oxalate <=> Formate + Oxalyl-CoA  (cytosol)
   Genes: WP_020551909.1 or WP_020552683.1

81. Fructose-1-phosphate kinase, EC 2.7.1.56
   ATP + D-Fructose 1-phosphate => ADP + D-Fructose 1,6-bisphosphate + H+  (cytosol)
   Genes: WP_020549455.1

82. A-galactosidase (melibiose), EC 3.2.1.22
   H2O + Melibiose => D-Galactose + D-Glucose  (cytosol)
   Genes: WP_020551344.1 or WP_020554969.1 or WP_020557237.1 or WP_052173493.1

83. Galactokinase, EC 2.7.1.6
   ATP + D-Galactose <=> ADP + Alpha-D-Galactose 1-phosphate + H+  (cytosol)
   Genes: WP_020550678.1

84. Galactitol-1-phosphate dehydrogenase, EC 1.1.1.251, 1.1.1.
   Galactitol 1-phosphate + NAD+ <=> H+ + NADH + D-Tagatose 6-phosphate  (cytosol)
   Genes: WP_020553730.1 or WP_020557885.1

85. Phosphofructokinase, EC 2.7.1.56
   ATP + D-Tagatose 6-phosphate => ADP + H+ + D-Tagatose 1,6-biphosphate  (cytosol)
   Genes: WP_020549455.1

86. Glucuronate isomerase (D-glucuronate), EC 5.3.1.12
   D-Glucuronate <=> D-Fructuronate  (cytosol)
   Genes: WP_026219353.1

87. Mannonate oxidoreductase, EC 1.1.1.57
   D-Mannonate + NAD+ <=> D-Fructuronate + H+ + NADH  (cytosol)
   Genes: WP_020556069.1

88. Glucuronate isomerase (D-galacturonate), EC 5.3.1.12
   D-Galacturonate <=> D-Tagaturonate  (cytosol)
   Genes: WP_026219353.1

89. Hydroxypyruvate isomerase, EC 5.3.1.22
   Hydroxypyruvate <=> 2-Hydroxy-3-oxopropanoate  (cytosol)
   Genes: WP_020551165.1

90. Tartronate semialdehyde reductase, EC 1.1.1.60
   2-Hydroxy-3-oxopropanoate + H+ + NADH <=> (R)-Glycerate + NAD+  (cytosol)
   Genes: WP_020551164.1

91. Hydroxypyruvate reductase (NADH), EC 1.1.1.81
   H+ + Hydroxypyruvate + NADH => (R)-Glycerate + NAD+  (cytosol)
   Genes: WP_020555025.1

92. Ketoinositol reductase
   Myo-Inositol + NADP+ <=> H+ + NADPH + 2-Inosose  (cytosol)
   Genes: WP_020548940.1 or WP_020556923.1

93. B-galactosidase, EC 3.2.1.23
   H2O + Lactose => D-Galactose + D-Glucose  (cytosol)
   Genes: WP_020550346.1

94. B-galactosidase, EC 3.2.1.23
   H2O + Lactose => D-Galactose + D-Glucose  (periplasm)
   Genes: WP_020551512.1

95. Malate decarboxylating oxidoreductase (decarboxylating), EC 1.1.1.83
   D-Malate + NAD+ => CO2 + NADH + Pyruvate  (cytosol)
   Genes: WP_020551612.1

96. Methylmalonyl-CoA mutase
   Succinyl-CoA => (S)-Methylmalonyl-CoA  (cytosol)
   Genes: WP_079026964.1

97. Methylmalonyl-CoA epimerase, EC 5.1.99.1
   (R)-Methylmalonyl-CoA <=> (S)-Methylmalonyl-CoA  (cytosol)
   Genes: WP_020549918.1 or WP_026219235.1

98. Methylmalonyl-CoA mutase, EC 5.4.99.2
   Succinyl-CoA => (R)-Methylmalonyl-CoA  (cytosol)
   Genes: WP_026219030.1 or WP_079026964.1 or (WP_020554572.1 and WP_052173937.1) or (WP_020554630.1 and WP_020555427.1)

99. D-mannonate hydrolyase, EC 4.2.1.8
   D-Mannonate => 2-Dehydro-3-deoxy-D-gluconate + H2O  (cytosol)
   Genes: WP_020548854.1 or WP_020555874.1

100. 2-dehydro-3-deoxygluconokinase, EC 2.7.1.45
   2-Dehydro-3-deoxy-D-gluconate + ATP => 2-Dehydro-3-deoxy-D-gluconate 6-phosphate + ADP + H+  (cytosol)
   Genes: WP_079027012.1

101. 2-Oxobutanoate formate lyase, EC 2.3.1.54
   2-Oxobutanoate + CoA => Formate + Propanoyl-CoA  (cytosol)
   Genes: WP_020556843.1 or (WP_020556843.1 and WP_040878495.1)

102. Phosphoglycolate phosphatase, EC 3.1.3.18
   2-Phosphoglycolate + H2O => Glycolate + Phosphate  (cytosol)
   Genes: WP_020548519.1 or WP_020550274.1 or WP_020552722.1

103. Glycolate oxidase
   Glycolate + Ubiquinone-8 => Glyoxylate + Ubiquinol-8  (cytosol)
   Genes: WP_020553349.1

104. Glycolate oxidase
   Glycolate + Menaquinone 8 => Glyoxylate + Menaquinol 8  (cytosol)
   Genes: WP_020553349.1

105. Glycolate oxidase
   2-Demethylmenaquinone 8 + Glycolate => 2-Demethylmenaquinol 8 + Glyoxylate  (cytosol)
   Genes: WP_020553349.1

106. Phosphomannomutase, EC 5.4.2.8
   D-Mannose 1-phosphate <=> D-Mannose 6-phosphate  (cytosol)
   Genes: WP_020548718.1 or WP_020549203.1 or WP_020552651.1 or WP_020557326.1

107. Mannose 6-phosphate phosphatase
   H2O + D-Mannose 6-phosphate => D-Mannose + Phosphate  (cytosol)
   Genes: WP_079026337.1

108. Hexokinase (D-mannose:ATP), EC 2.7.1.7
   ATP + D-Mannose => ADP + H+ + D-Mannose 6-phosphate  (cytosol)
   Genes: WP_020548042.1

109. Phenylpropanoate Dioxygenase, EC 1.14.12.19
   H+ + NADH + O2 + Phenylpropanoate => Cis-3-(3-carboxyethyl)-3,5-cyclohexadiene-1,2-diol + NAD+  (cytosol)
   Genes: WP_020548969.1 and WP_020550802.1 and WP_020550803.1 and WP_020550804.1

110. 2,3-dihydroxyphenylpropionate dehydrogenase, EC 1.3.1.87
   Cis-3-(3-carboxyethyl)-3,5-cyclohexadiene-1,2-diol + NAD+ => 3-(2,3-Dihydroxyphenyl)propanoate + H+ + NADH  (cytosol)
   Genes: WP_020550801.1

111. Ribokinase, EC 2.7.1.15
   ATP + D-Ribose => ADP + H+ + Alpha-D-Ribose 5-phosphate  (cytosol)
   Genes: WP_020551345.1 or WP_020552599.1

112. L-rhamnose isomerase, EC 5.3.1.14
   L-Rhamnose <=> L-Rhamnulose  (cytosol)
   Genes: WP_020550381.1

113. Rhamnulokinase, EC 2.7.1.5
   ATP + L-Rhamnulose => ADP + H+ + L-Rhamnulose 1-phosphate  (cytosol)
   Genes: WP_020550383.1

114. Sucrose hydrolyzing enzyme, EC 3.2.1.48
   H2O + Sucrose => D-Fructose + D-Glucose  (cytosol)
   Genes: WP_020552521.1

115. Taurine dioxygenase, EC 1.14.11.17
   2-Oxoglutarate + O2 + Taurine => Aminoacetaldehyde + CO2 + H+ + Sulfite + Succinate  (cytosol)
   Genes: WP_026217723.1 or WP_026218786.1

116. UDPglucose 4-epimerase, EC 5.1.3.2
   UDPglucose <=> UDPgalactose  (cytosol)
   Genes: WP_020548228.1 or WP_020549641.1 or WP_020550677.1 or WP_020550949.1 or WP_020552296.1 or WP_020554589.1 or WP_026218128.1

117. Xylose isomerase, EC 5.3.1.5
   D-Xylose <=> D-Xylulose  (cytosol)
   Genes: WP_020548971.1 or WP_040878215.1

118. Xylulokinase, EC 2.7.1.17
   ATP + D-Xylulose => ADP + H+ + D-Xylulose 5-phosphate  (cytosol)
   Genes: WP_020548970.1 or WP_020556230.1

119. Gamma-glutamyl-gamma aminobutyric acid dehydrogenase, EC 1.2.1.-
   Gamma-glutamyl-gamma-butyraldehyde + H2O + NADP+ <=> Gamma-glutamyl-gamma aminobutyric acid + 2 H+ + NADPH  (cytosol)
   Genes: WP_020553837.1

120. Gamma-glutamyl-gamma-aminobutyric acid hydrolase, EC 3.5.1.94
   Gamma-glutamyl-gamma aminobutyric acid + H2O => 4-Aminobutanoate + L-Glutamate  (cytosol)

121. Gamma glutamyl putrescine synthase, EC 6.3.1.11
   ATP + L-Glutamate + Putrescine => ADP + Gamma-glutamyl-putrescine + H+ + Phosphate  (cytosol)

122. Gamma glutamyl putrescine oxidase
   Gamma-glutamyl-putrescine + H2O + O2 => Gamma-glutamyl-gamma-butyraldehyde + Hydrogen peroxide + Ammonium  (cytosol)
   Genes: WP_020553125.1

Subsystem: Alternate Carbon Metabolism